ErbB signaling pathway - Oryzias melastigma (Indian medaka)
KEGG pathway oml04012
Organism: Oryzias melastigma (Indian medaka) (Eukaryotes > Animals > Fishes > other Teleostei)
The steps and any description are KEGG's general ones. This genome's genes are matched to them by orthology.
Class: Environmental Information Processing > Signal transduction

## Interactions and regulation (reference wiring, genes placed by orthology)
  egf activates egfra/112151354 [EGFR].
  egfra/112151354 [EGFR] activates plcg1/plcg2/112150370 [PLCG1], stat5a/112162336 [STAT5B], crk/crkl/112143053 [CRK] and shc1 group (shc1, shc2, shc3, 112160361 [SHC4]) by phosphorylation.
  egfra/112151354 [EGFR] activates src/112144970 [SRC] and grb2b.
  plcg1/plcg2/112150370 [PLCG1] is linked to camk2b1 group (camk2b1, camk2a, camk2d1, camk2d2, camk2b2, camk2g2, 112138354 [CAMK2], 112154180 [CAMK2]) via D-myo-Inositol 1,4,5-trisphosphate.
  plcg1/plcg2/112150370 [PLCG1] is linked to prkcaa group (prkcaa, prkcg, 112145928 [PRKCA], 112137352 [PRKCB], 112146120 [PRKCB]) via Diacylglycerol.
  src/112144970 [SRC] activates ptk2aa/112143206 [PTK2] by phosphorylation.
  crk/crkl/112143053 [CRK] activates abl1/abl2.
  shc1 group activates grb2b.
  grb2b activates sos2/112143420 [SOS].
  sos2/112143420 [SOS] activates hrasa/kras/zgc:55558.
  hrasa/kras/zgc:55558 activates braf/raf1a/araf.
  braf/raf1a/araf activates map2k1/map2k2a by phosphorylation.
  map2k1/map2k2a activates mapk1/mapk3 by phosphorylation.
  mapk1/mapk3 activates myca/112144350 [MYC] and elk1 by phosphorylation.
  grb2b activates gab1/112155731 [GAB1].
  gab1/112155731 [GAB1] activates pik3cb group (pik3cb, pik3cd, pik3r3b, pik3r1, 112147412 [PIK3CA_B_D], 112150459 [PIK3CA_B_D], 112138447 [PIK3R1_2_3], 112147562 [PIK3R1_2_3], 112150308 [PIK3R1_2_3]).
  pik3cb group is linked to akt2 group (akt2, akt1, akt3b, akt3a, 112140005 [AKT]) via Phosphatidylinositol-3,4,5-trisphosphate.
  akt2 group activates mtor by phosphorylation.
  akt2 group inhibits badb, gsk3ba, cdkn1bb/cdkn1ba and cdkn1a/112158072 [CDKN1A] by phosphorylation.
  mtor activates rps6kb1a/rps6kb1b/112157403 [RPS6KB] by phosphorylation.
  mtor inhibits 112148907 [EIF4EBP1]/112163161 [EIF4EBP1] by phosphorylation.
  egfra/112151354 [EGFR] activates plcg1/plcg2/112150370 [PLCG1], cbl/cblb/112142874 [CBL], stat5a/112162336 [STAT5B] and crk/crkl/112143053 [CRK] by phosphorylation.
  egfra/112151354 [EGFR] activates src/112144970 [SRC] and grb2b.
  egfra/112151354 [EGFR] acts indirectly on nck1b/nck2a.
  nck1b/nck2a activates pak1 group (pak1, pak2b, pak4, pak5, 112147790 [PAK2], 112142447 [PAK3], 112146804 [PAK6], 112158041 [PAK6]).
  pak1 group acts indirectly on map2k4a/map2k4b/map2k7.
  map2k4a/map2k4b/map2k7 activates mapk9 group (mapk9, mapk8b, mapk8a, mapk10) by phosphorylation.
  mapk9 group activates june/jun/112147409 [JUN] and elk1 by phosphorylation.
  tgfa activates egfra/112151354 [EGFR].
  btc activates egfra/112151354 [EGFR] and 112155138 [ERBB4]/si:ch73-383l1.1.
  112155138 [ERBB4]/si:ch73-383l1.1 activates shc1 group by phosphorylation.
  112155138 [ERBB4]/si:ch73-383l1.1 activates grb2b and pik3cb group.
  112155138 [ERBB4]/si:ch73-383l1.1 activates stat5a/112162336 [STAT5B] by phosphorylation.
  hbegfa activates egfra/112151354 [EGFR] and 112155138 [ERBB4]/si:ch73-383l1.1.
  112148513 [EREG] activates egfra/112151354 [EGFR] and 112155138 [ERBB4]/si:ch73-383l1.1.
  erbb2 activates shc1 group by phosphorylation.
  erbb2 activates grb2b.
  nrg2a/nrg2b activates erbb3b/112144829 [ERBB3] and 112155138 [ERBB4]/si:ch73-383l1.1.
  erbb3b/112144829 [ERBB3] activates pik3cb group.
  The complex of erbb3b/112144829 [ERBB3] + erbb2 activates shc1 group by phosphorylation.
  The complex of erbb3b/112144829 [ERBB3] + erbb2 activates grb2b.
  nrg3b/112162147 [NRG3] activates 112155138 [ERBB4]/si:ch73-383l1.1.
  112151852 [NRG4] activates 112155138 [ERBB4]/si:ch73-383l1.1.
  The complex of 112155138 [ERBB4]/si:ch73-383l1.1 + erbb2 activates shc1 group by phosphorylation.
  The complex of 112155138 [ERBB4]/si:ch73-383l1.1 + erbb2 activates grb2b and pik3cb group.

## Genes
  pik3cb (112136442): phosphatidylinositol 4,5-bisphosphate 3-kinase catalytic subunit beta isoform [K00922; EC 2.7.1.153]
  112147412: phosphatidylinositol 4,5-bisphosphate 3-kinase catalytic subunit alpha isoform [K00922; EC 2.7.1.153]
  112150459: phosphatidylinositol 4,5-bisphosphate 3-kinase catalytic subunit alpha isoform [K00922; EC 2.7.1.153]
  pik3cd (112159170): phosphatidylinositol 4,5-bisphosphate 3-kinase catalytic subunit delta isoform isoform X3 [K00922; EC 2.7.1.153]
  112150370: 1-phosphatidylinositol 4,5-bisphosphate phosphodiesterase gamma-1 [K01116; EC 3.1.4.11]
  plcg1 (112158781): 1-phosphatidylinositol 4,5-bisphosphate phosphodiesterase gamma-1 isoform X1 [K01116; EC 3.1.4.11]
  badb (112155974): BCL2 associated agonist of cell death b [K02158]
  112138447: phosphatidylinositol 3-kinase regulatory subunit alpha [K02649]
  112147562: phosphatidylinositol 3-kinase regulatory subunit gamma [K02649]
  pik3r3b (112150193): phosphoinositide-3-kinase, regulatory subunit 3b (gamma) isoform X1 [K02649]
  112150308: phosphatidylinositol 3-kinase regulatory subunit gamma isoform X1 [K02649]
  pik3r1 (112163049): phosphatidylinositol 3-kinase regulatory subunit alpha [K02649]
  prkcaa (112137371): protein kinase C, alpha, a [K02677; EC 2.7.11.13]
  112145928: protein kinase C alpha type isoform X1 [K02677; EC 2.7.11.13]
  hrasa (112151792): HRas proto-oncogene, GTPase a [K02833]
  gsk3ba (112155060): glycogen synthase kinase-3 beta isoform X1 [K03083; EC 2.7.11.26]
  112143420: son of sevenless homolog 1 [K03099]
  sos2 (112148171): son of sevenless homolog 2 [K03099]
  egf (112141457): epidermal growth factor [K04357]
  egfra (112147305): epidermal growth factor receptor [K04361; EC 2.7.10.1]
  112151354: melanoma receptor tyrosine-protein kinase [K04361; EC 2.7.10.1]
  grb2b (112146681): growth factor receptor-bound protein 2b [K04364]
  braf (112154271): serine/threonine-protein kinase B-raf [K04365; EC 2.7.11.1]
  raf1a (112159520): raf-1 proto-oncogene, serine/threonine kinase a isoform X1 [K04366; EC 2.7.11.1]
  map2k1 (112152131): dual specificity mitogen-activated protein kinase kinase 1 [K04368; EC 2.7.12.2]
  map2k2a (112136869): dual specificity mitogen-activated protein kinase kinase 2a [K04369; EC 2.7.12.2]
  mapk1 (112136385): mitogen-activated protein kinase 1 [K04371; EC 2.7.11.24]
  mapk3 (112146278): mitogen-activated protein kinase 3 [K04371; EC 2.7.11.24]
  elk1 (112158910): ETS domain-containing protein Elk-3 [K04375]
  112144350: transcriptional regulator Myc-2 isoform X1 [K04377]
  myca (112151214): transcriptional regulator Myc-A isoform X1 [K04377]
  pak1 (112149130): serine/threonine-protein kinase PAK 1 [K04409; EC 2.7.11.1]
  pak2b (112136925): serine/threonine-protein kinase PAK 2b [K04410; EC 2.7.11.1]
  112147790: serine/threonine-protein kinase PAK 2 [K04410; EC 2.7.11.1]
  map2k4a (112146279): dual specificity mitogen-activated protein kinase kinase 4a isoform X1 [K04430; EC 2.7.12.2]
  map2k4b (112153869): dual specificity mitogen-activated protein kinase kinase 4b isoform X1 [K04430; EC 2.7.12.2]
  map2k7 (112157187): dual specificity mitogen-activated protein kinase kinase 7 isoform X1 [K04431; EC 2.7.12.2]
  112143053: adapter molecule crk [K04438]
  crk (112149634): adapter molecule crk [K04438]
  crkl (112163343): crk-like protein [K04438]
  mapk9 (112153234): mitogen-activated protein kinase 9 [K04440; EC 2.7.11.24]
  mapk8b (112154188): mitogen-activated protein kinase 8 isoform X1 [K04440; EC 2.7.11.24]
  mapk8a (112161471): mitogen-activated protein kinase 8 isoform X1 [K04440; EC 2.7.11.24]
  mapk10 (112163450): mitogen-activated protein kinase 10 isoform X2 [K04440; EC 2.7.11.24]
  june (112144196): junE proto-oncogene, AP-1 transcription factor subunit [K04448]
  112147409: transcription factor AP-1 [K04448]
  jun (112150898): transcription factor AP-1 [K04448]
  112140005: RAC-beta serine/threonine-protein kinase [K04456; EC 2.7.11.1]
  akt2 (112149157): RAC-beta serine/threonine-protein kinase [K04456; EC 2.7.11.1]
  akt1 (112154973): RAC-alpha serine/threonine-protein kinase [K04456; EC 2.7.11.1]
  akt3b (112157322): RAC-gamma serine/threonine-protein kinase [K04456; EC 2.7.11.1]
  akt3a (112161991): RAC-gamma serine/threonine-protein kinase isoform X1 [K04456; EC 2.7.11.1]
  camk2b1 (112136361): calcium/calmodulin-dependent protein kinase type II subunit beta [K04515; EC 2.7.11.17]
  camk2a (112136908): calcium/calmodulin-dependent protein kinase type II subunit alpha isoform X2 [K04515; EC 2.7.11.17]
  112138354: calcium/calmodulin-dependent protein kinase type II subunit gamma [K04515; EC 2.7.11.17]
  112154180: calcium/calmodulin-dependent protein kinase type II subunit gamma isoform X1 [K04515; EC 2.7.11.17]
  camk2d1 (112156501): calcium/calmodulin-dependent protein kinase type II delta 1 chain isoform X1 [K04515; EC 2.7.11.17]
  camk2d2 (112156983): calcium/calmodulin-dependent protein kinase type II delta 2 chain isoform X1 [K04515; EC 2.7.11.17]
  camk2b2 (112163512): calcium/calmodulin-dependent protein kinase type II subunit beta isoform X1 [K04515; EC 2.7.11.17]
  camk2g2 (118599716): calcium/calmodulin-dependent protein kinase type II subunit gamma isoform X1 [K04515; EC 2.7.11.17]
  rps6kb1a (112138696): ribosomal protein S6 kinase beta-1 isoform X1 [K04688; EC 2.7.11.1]
  rps6kb1b (112149160): ribosomal protein S6 kinase beta-1 isoform X1 [K04688; EC 2.7.11.1]
  112157403: ribosomal protein S6 kinase beta-2 [K04688; EC 2.7.11.1]
  112142874: E3 ubiquitin-protein ligase CBL isoform X1 [K04707; EC 2.3.2.27]
  cbl (112149910): E3 ubiquitin-protein ligase CBL [K04707; EC 2.3.2.27]
  erbb2 (112154010): receptor tyrosine-protein kinase erbB-2 [K05083; EC 2.7.10.1]
  112144829: receptor tyrosine-protein kinase erbB-3 [K05084; EC 2.7.10.1]
  erbb3b (112159600): receptor tyrosine-protein kinase erbB-3b [K05084; EC 2.7.10.1]
  112155138: receptor tyrosine-protein kinase erbB-4 [K05085; EC 2.7.10.1]
  si:ch73-383l1.1 (112156664): receptor tyrosine-protein kinase erbB-4 [K05085; EC 2.7.10.1]
  nrg2a (112138811): neuregulin 2 [K05456]
  nrg2b (112153097): neuregulin 2 [K05456]
  nrg3b (112154686): neuregulin 3 [K05457]
  112162147: neuregulin 3 [K05457]
  112151852: neuregulin 4 [K05458]
  112144970: proto-oncogene tyrosine-protein kinase Src isoform X1 [K05704; EC 2.7.10.2]
  src (112158705): proto-oncogene tyrosine-protein kinase Src isoform X1 [K05704; EC 2.7.10.2]
  ptk2aa (112138958): protein tyrosine kinase 2aa isoform X1 [K05725; EC 2.7.10.2]
  112143206: focal adhesion kinase 1 isoform X9 [K05725; EC 2.7.10.2]
  112142447: serine/threonine-protein kinase PAK 3 isoform X1 [K05733; EC 2.7.11.1]
  pak4 (112149733): serine/threonine-protein kinase PAK 4 isoform X1 [K05734; EC 2.7.11.1]
  112146804: serine/threonine-protein kinase PAK 4 [K05735; EC 2.7.11.1]
  112158041: serine/threonine-protein kinase PAK 6 isoform X2 [K05735; EC 2.7.11.1]
  pak5 (112157690): serine/threonine-protein kinase PAK 5 isoform X1 [K05736; EC 2.7.11.1]
  plcg2 (112152461): 1-phosphatidylinositol 4,5-bisphosphate phosphodiesterase gamma-2 [K05859; EC 3.1.4.11]
  shc1 (112143897): SHC-transforming protein 1 isoform X1 [K06279]
  abl1 (112163252): tyrosine-protein kinase ABL1 isoform X1 [K06619; EC 2.7.10.2]
  cdkn1bb (112151979): cyclin-dependent kinase inhibitor 1Bb [K06624]
  cdkn1ba (118598090): cyclin-dependent kinase inhibitor 1Ba [K06624]
  cdkn1a (112144588): cyclin-dependent kinase inhibitor 1 isoform X1 [K06625]
  112158072: cyclin-dependent kinase inhibitor 1A [K06625]
  mtor (112158714): serine/threonine-protein kinase mTOR isoform X1 [K07203; EC 2.7.11.1]
  112148907: eukaryotic translation initiation factor 4E-binding protein 1 [K07205]
  112163161: eukaryotic translation initiation factor 4E-binding protein 1 [K07205]
  nck1b (112151408): NCK adaptor protein 1 [K07365]
  zgc:55558 (112146394): GTPase HRas [K07827]
  kras (112152425): GTPase KRas isoform X1 [K07827]
  hbegfa (112152992): heparin-binding EGF-like growth factor a [K08523]
  tgfa (112144907): transforming growth factor, alpha [K08774]
  araf (112137697): serine/threonine-protein kinase A-Raf [K08845; EC 2.7.11.1]
  abl2 (112150521): tyrosine-protein kinase ABL2 isoform X1 [K08887; EC 2.7.10.2]
  gab1 (112137162): GRB2-associated-binding protein 1 isoform X1 [K09593]
  112155731: GRB2-associated-binding protein 1 isoform X1 [K09593]
  btc (112162798): betacellulin [K09783]
  112148513: epiregulin [K09784]
  stat5a (112146942): signal transducer and activator of transcription 5A isoform X1 [K11224]
  112162336: signal transducer and activator of transcription 5B [K11224]
  shc2 (112150934): SHC-transforming protein 2 [K17447]
  shc3 (112163126): SHC-transforming protein 3 [K17448]
  112160361: SHC-transforming protein 3 [K17449]
  112137352: protein kinase C beta type isoform X1 [K19662; EC 2.7.11.13]
  112146120: protein kinase C beta type isoform X1 [K19662; EC 2.7.11.13]
  prkcg (112143416): protein kinase C alpha type [K19663; EC 2.7.11.13]
  nck2a (112155470): NCK adaptor protein 2 [K19862]
  cblb (112140505): E3 ubiquitin-protein ligase CBL-B-B [K22517; EC 2.3.2.27]
